Steroid degradation - Rossellomorea aquimaris
KEGG pathway raz00984
Organism: Rossellomorea aquimaris (Prokaryotes > Bacteria > Bacilli > Rossellomorea)
The steps and any description are KEGG's general ones. This genome's genes are matched to them by orthology.
Class: Metabolism > Xenobiotics biodegradation and metabolism

## Reactions
* 3-[(3aS,4S,5R,7aS)-5-Hydroxy-7a-methyl-1-oxooctahydro-1H-inden-4-yl]-3-oxopropanoyl-CoA => Acetyl-CoA + (3aS,4S,5R,7aS)-5-Hydroxy-7a-methyl-1-oxooctahydro-1H-indene-4-carboxyl-CoA. 3-[(3aS,4S,5R,7aS)-5-Hydroxy-7a-methyl-1-oxooctahydro-1H-inden-4-yl]-3-oxopropanoyl-CoA + CoA <=> (3aS,4S,5R,7aS)-5-Hydroxy-7a-methyl-1-oxooctahydro-1H-indene-4-carboxyl-CoA + Acetyl-CoA (R13479, EC 2.3.1.16). Catalysed by acetyl-CoA acyltransferase: U9J35_08450, U9J35_19125.
* 9-Carboxy-6-methyl-3,7-dioxononanoyl-CoA => Acetyl-CoA + 7-Carboxy-4-methyl-5-oxoheptanoyl-CoA. 9-Carboxy-6-methyl-3,7-dioxononanoyl-CoA + CoA <=> 7-Carboxy-4-methyl-5-oxoheptanoyl-CoA + Acetyl-CoA (R13483, EC 2.3.1.16). Catalysed by acetyl-CoA acyltransferase: U9J35_08450, U9J35_19125.
* 3,24-Dioxocholest-4-en-26-oyl-CoA => Propanoyl-CoA + 3-Oxochol-4-en-24-oyl-CoA. 3,24-Dioxocholest-4-en-26-oyl-CoA + CoA <=> 3-Oxochol-4-en-24-oyl-CoA + Propanoyl-CoA (R13467, EC 2.3.1.16). Catalysed by acetyl-CoA acyltransferase: U9J35_08450, U9J35_19125.
* 3,22-Dioxochol-4-en-24-oyl-CoA => Acetyl-CoA + 3-Oxopregnene-20-carboxyl-CoA. 3,22-Dioxochol-4-en-24-oyl-CoA + CoA <=> 3-Oxopregnene-20-carboxyl-CoA + Acetyl-CoA (R13471, EC 2.3.1.16). Catalysed by acetyl-CoA acyltransferase: U9J35_08450, U9J35_19125.
